Organism: Brumicola pallidula DSM 14239 = ACAM 615. Proteins placed by automatic annotation (unreviewed entries).

Sub-pathway: phosphatidylglycerol from CDP-diacylglycerol
Step 2 of 2: phosphatidylglycerophosphatase (EC 3.1.3.27). Genes: pgpA (GPAL_1970, K6YY22)
  a 1,2-diacyl-sn-glycero-3-phospho-(1'-sn-glycero-3'-phosphate) + H2O = a 1,2-diacyl-sn-glycero-3-phospho-(1'-sn-glycerol) + phosphate [RHEA:33751]

Pathway: phosphatidylglycerol biosynthesis (phospholipid metabolism) in Brumicola pallidula DSM 14239 = ACAM 615.
